# Pentose phosphate pathway - Rhodococcus globerulus
KEGG pathway rgo00030
Organism: Rhodococcus globerulus (Prokaryotes > Bacteria > Actinomycetota > Rhodococcus)
Projected from a reference pathway through KEGG orthologs, so not all of it need apply to this organism.
Class: Metabolism > Carbohydrate metabolism

The pentose phosphate pathway is a process of glucose turnover that produces NADPH as reducing equivalents and pentoses as essential parts of nucleotides. There are two different phases in the pathway. One is irreversible oxidative phase in which glucose-6P is converted to ribulose-5P by oxidative decarboxylation, and NADPH is generated. The other is reversible non-oxidative phase in which phosphorylated sugars are interconverted to generate xylulose-5P, ribulose-5P, and ribose-5P. Phosphoribosyl pyrophosphate (PRPP) formed from ribose-5P is an activated compound used in the biosynthesis of histidine and purine/pyrimidine nucleotides. This pathway map also shows the Entner-Doudoroff pathway where 6-P-gluconate is dehydrated and then cleaved into pyruvate and glyceraldehyde-3P.

## Pentose phosphate pathway (Pentose phosphate cycle) (module M00004, complete in this genome)
(1) beta-D-Glucose 6-phosphate => D-Glucono-1,5-lactone 6-phosphate. beta-D-Glucose 6-phosphate + NADP+ <=> D-Glucono-1,5-lactone 6-phosphate + NADPH + H+ (R02736, EC 1.1.1.363, 1.1.1.49). Catalysed by glucose-6-phosphate 1-dehydrogenase: zwf (KYT97_03430). Alternatively: beta-D-Glucose 6-phosphate + NAD+ <=> D-Glucono-1,5-lactone 6-phosphate + NADH + H+ (R10907, EC 1.1.1.363). Catalysed by glucose-6-phosphate 1-dehydrogenase: zwf.
(2) D-Glucono-1,5-lactone 6-phosphate => 6-Phospho-D-gluconate. D-Glucono-1,5-lactone 6-phosphate + H2O <=> 6-Phospho-D-gluconate (R02035, EC 3.1.1.31). Catalysed by 6-phosphogluconolactonase: pgl (KYT97_03420).
(3) 6-Phospho-D-gluconate => D-Ribulose 5-phosphate. 6-Phospho-D-gluconate + NADP+ <=> D-Ribulose 5-phosphate + CO2 + NADPH + H+ (R01528, EC 1.1.1.44). Catalysed by 6-phosphogluconate dehydrogenase: gndA (KYT97_03770). Alternatively: 6-Phospho-D-gluconate + NAD+ <=> D-Ribulose 5-phosphate + CO2 + NADH + H+ (R10221, EC 1.1.1.343). Catalysed by 6-phosphogluconate dehydrogenase: gndA.
(4) D-Ribulose 5-phosphate <=> D-Xylulose 5-phosphate (R01529, EC 5.1.3.1). Catalysed by ribulose-phosphate 3-epimerase: rpe (KYT97_03245).
(5) From the product of step 3: D-Ribulose 5-phosphate <=> D-Ribose 5-phosphate. D-Ribose 5-phosphate <=> D-Ribulose 5-phosphate (R01056, EC 5.3.1.6). Catalysed by ribose 5-phosphate isomerase B: KYT97_26225.
(6) D-Ribose 5-phosphate + D-Xylulose 5-phosphate <=> Sedoheptulose 7-phosphate + D-Glyceraldehyde 3-phosphate. Sedoheptulose 7-phosphate + D-Glyceraldehyde 3-phosphate <=> D-Ribose 5-phosphate + D-Xylulose 5-phosphate (R01641, EC 2.2.1.1). Catalysed by transketolase: tkt (KYT97_03440).
(7) Sedoheptulose 7-phosphate + D-Glyceraldehyde 3-phosphate <=> D-Erythrose 4-phosphate + D-Fructose 6-phosphate (R08575, EC 2.2.1.2). Catalysed by transaldolase: tal (KYT97_03435).
(8) D-Erythrose 4-phosphate + D-Xylulose 5-phosphate <=> D-Fructose 6-phosphate + D-Glyceraldehyde 3-phosphate. D-Fructose 6-phosphate + D-Glyceraldehyde 3-phosphate <=> D-Erythrose 4-phosphate + D-Xylulose 5-phosphate (R01067, EC 2.2.1.1). Catalysed by transketolase: tkt.
(9) D-Fructose 6-phosphate <=> alpha-D-Glucose 6-phosphate. alpha-D-Glucose 6-phosphate <=> D-Fructose 6-phosphate (R13199, EC 5.3.1.9). Catalysed by glucose-6-phosphate isomerase: pgi (KYT97_29375).
(10) alpha-D-Glucose 6-phosphate <=> beta-D-Glucose 6-phosphate (R02739, EC 5.3.1.9). Catalysed by glucose-6-phosphate isomerase: pgi.

## Formaldehyde assimilation, ribulose monophosphate pathway (module M00345, partly present)
(1) D-Ribulose 5-phosphate + Formaldehyde <=> D-arabino-Hex-3-ulose 6-phosphate. Reaction R05338. No gene is listed for this step.
(2) D-arabino-Hex-3-ulose 6-phosphate <=> D-Fructose 6-phosphate. Reaction R05339. No gene is listed for this step.
(3) D-Fructose 6-phosphate => D-Fructose 1,6-bisphosphate. ATP + D-Fructose 6-phosphate <=> ADP + D-Fructose 1,6-bisphosphate (R00756, EC 2.7.1.11). Catalysed by ATP-dependent phosphofructokinase / diphosphate-dependent phosphofructokinase: KYT97_25300.
(4) D-Fructose 1,6-bisphosphate <=> D-Glyceraldehyde 3-phosphate. D-Fructose 1,6-bisphosphate <=> Glycerone phosphate + D-Glyceraldehyde 3-phosphate (R01068, EC 4.1.2.13). Catalysed by fructose-bisphosphate aldolase, class II: fbaA (KYT97_11530).

## Further reactions
  D-Ribose 5-phosphate <=> 5-Phospho-alpha-D-ribose 1-diphosphate. ATP + D-Ribose 5-phosphate <=> AMP + 5-Phospho-alpha-D-ribose 1-diphosphate (R01049, EC 2.7.6.1). Catalysed by ribose-phosphate pyrophosphokinase: KYT97_28800.
  D-Xylulose 5-phosphate => D-Glyceraldehyde 3-phosphate. D-Xylulose 5-phosphate + Orthophosphate <=> Acetyl phosphate + D-Glyceraldehyde 3-phosphate + H2O (R01621, EC 4.1.2.9). Catalysed by xylulose-5-phosphate/fructose-6-phosphate phosphoketolase: KYT97_26820.
  D-Fructose 6-phosphate <=> D-Fructose 1,6-bisphosphate. Diphosphate + D-Fructose 6-phosphate <=> Orthophosphate + D-Fructose 1,6-bisphosphate (R00764, EC 2.7.1.90). Catalysed by ATP-dependent phosphofructokinase / diphosphate-dependent phosphofructokinase: KYT97_25300.
  D-Fructose 1,6-bisphosphate => D-Fructose 6-phosphate. D-Fructose 1,6-bisphosphate + H2O <=> D-Fructose 6-phosphate + Orthophosphate (R00762, EC 3.1.3.11). Catalysed by fructose-1,6-bisphosphatase II: glpX (KYT97_28345).
  alpha-D-Glucose 6-phosphate <=> beta-D-Fructose 6-phosphate (R02740, EC 5.3.1.9). Catalysed by glucose-6-phosphate isomerase: pgi.
  D-Gluconic acid => 6-Phospho-D-gluconate. ATP + D-Gluconic acid <=> ADP + 6-Phospho-D-gluconate (R01737, EC 2.7.1.12). Catalysed by gluconokinase: KYT97_16795, KYT97_20955.
  D-Glucono-1,5-lactone => D-Gluconic acid. D-Glucono-1,5-lactone + H2O <=> D-Gluconic acid (R01519, EC 3.1.1.17). Catalysed by gluconolactonase: KYT97_04215.
  D-Ribose <=> D-Ribose 5-phosphate. ATP + D-Ribose <=> ADP + D-Ribose 5-phosphate (R01051, EC 2.7.1.15). Catalysed by ribokinase: KYT97_26040.
  alpha-D-Ribose 1-phosphate <=> D-Ribose 5-phosphate (R01057, EC 5.4.2.2). Catalysed by phosphoglucomutase: pgm (KYT97_07230).
  2-Deoxy-D-ribose 5-phosphate <=> D-Glyceraldehyde 3-phosphate. 2-Deoxy-D-ribose 5-phosphate <=> D-Glyceraldehyde 3-phosphate + Acetaldehyde (R01066, EC 4.1.2.4). Catalysed by deoxyribose-phosphate aldolase: deoC (KYT97_10655).
  Deoxyribose <=> 2-Deoxy-D-ribose 5-phosphate. 2-Deoxy-D-ribose 5-phosphate + ADP <=> Deoxyribose + ATP (R02750, EC 2.7.1.15). Catalysed by ribokinase: KYT97_26040.

## Modules complete in this genome
  Pentose phosphate pathway (Pentose phosphate cycle) (M00004)
  PRPP biosynthesis, ribose-5P => PRPP (M00005)
  Pentose phosphate pathway, oxidative phase, glucose-6P => ribulose-5P (M00006)
  Pentose phosphate pathway, non-oxidative phase, fructose-6P => ribose-5P (M00007)
